Clusters of the STRING functional association network
Organism: Glycine max

Mixed, incl. Transcription factor RKD-like, and Protein NLP: LOC100794220, A0A0R0J2F2, A0A0R0JQB7, LOC100782238, A0A368UKN3, I1L0X6_SOYBN, I1NCK6_SOYBN, K7KLW8_SOYBN, K7KS91_SOYBN, K7KUT4_SOYBN, K7KVZ1_SOYBN, K7M867_SOYBN, K7MQF5_SOYBN, K7MQG5_SOYBN
Mixed, incl. Transcription factor RKD-like, and Specification of plant organ identity: LOC100794220, LOC100782238, K7KLW8_SOYBN, K7KS91_SOYBN, K7KUT4_SOYBN, K7M867_SOYBN, K7MQF5_SOYBN, K7MQG5_SOYBN
Mixed, incl. Nucleolar GTP-binding protein 1, Rossman-fold domain, and GTP-binding protein, orthogonal bundle domain superfamily: LOC100784033, A0A0R0IEV7, LOC100794359, C6T4X9_SOYBN, I1LJW2_SOYBN, I1LNE9_SOYBN, I1M3A3_SOYBN, I1N9H7_SOYBN, K7K719_SOYBN, K7LI15_SOYBN
Transcription factor RKD-like: LOC100306328, I1J8D1_SOYBN, K7KEQ6_SOYBN, K7KW17_SOYBN, K7N0S0_SOYBN
Beta-amylase activity, and Transcription factor DIVARICATA-like: A0A0R0KPZ9, A0A368UHB1, I1LGW4_SOYBN, I1LMN6_SOYBN, K7KT79_SOYBN, K7LVY9_SOYBN, bmy1, bmy2, 1-3-1B, 1-3-1A
Glycoside hydrolase, family 14, conserved site, and Transcription factor DIVARICATA-like: A0A0R0KPZ9, I1LGW4_SOYBN, bmy2, 1-3-1B, 1-3-1A
Mixed, incl. Regulation of MAPK cascade, and Protein SWEETIE: A0A0R0EKN9, A0A0R0IXK2, A0A0R0JA25, I1JBD8_SOYBN, I1JEG8_SOYBN, I1JEH0_SOYBN, I1KM13_SOYBN, I1MQA9_SOYBN, K7K255_SOYBN, K7K259_SOYBN
Regulation of MAPK cascade, and ANTH domain: I1JEG8_SOYBN, I1JEH0_SOYBN, I1MQA9_SOYBN, K7K255_SOYBN, K7K259_SOYBN
GTP-binding protein, orthogonal bundle domain superfamily, and Metallochaperone-like domain: C6T4X9_SOYBN, I1LNE9_SOYBN, I1M3A3_SOYBN, I1N9H7_SOYBN, K7LI15_SOYBN
Mixed, incl. Acetyltransferase (GNAT) domain, and Protein of unknown function (DUF677): A0A0R0ECR9, LOC100800402, LOC100795707, C6T1L6_SOYBN, C6T2N2_SOYBN, C6T357_SOYBN, C6T3M3_SOYBN, C6TEE7_SOYBN, I1JAS1_SOYBN, I1KEH9_SOYBN, I1KKP1_SOYBN, I1L8M4_SOYBN, I1LJG7_SOYBN, I1LQ60_SOYBN, I1NA08_SOYBN, I1NC58_SOYBN, K7L4J3_SOYBN, K7LMD5_SOYBN, K7MUM2_SOYBN, K7MYV9_SOYBN, K7N4Z3_SOYBN
Mixed, incl. Acetyltransferase (GNAT) domain, and Acetyltransferase (GNAT) domain: A0A0R0ECR9, C6T1L6_SOYBN, C6T2N2_SOYBN, C6T357_SOYBN, C6T3M3_SOYBN, I1JAS1_SOYBN, I1KKP1_SOYBN, I1L8M4_SOYBN, I1LJG7_SOYBN, I1LQ60_SOYBN, I1NA08_SOYBN, I1NC58_SOYBN, K7L4J3_SOYBN, K7LMD5_SOYBN, K7MUM2_SOYBN, K7MYV9_SOYBN
Mixed, incl. Protein of unknown function (DUF677), and Acetyltransferase (GNAT) domain: C6T2N2_SOYBN, C6T3M3_SOYBN, I1JAS1_SOYBN, I1KKP1_SOYBN, I1LJG7_SOYBN, I1LQ60_SOYBN, I1NA08_SOYBN, I1NC58_SOYBN, K7L4J3_SOYBN, K7LMD5_SOYBN, K7MUM2_SOYBN
Mixed, incl. Acetyltransferase (GNAT) domain, and Protein of unknown function (DUF677): C6T3M3_SOYBN, I1JAS1_SOYBN, I1KKP1_SOYBN, I1LJG7_SOYBN, K7LMD5_SOYBN, K7MUM2_SOYBN
Mixed, incl. Plant specific eukaryotic initiation factor 4B, and RNA folding: LOC100792242, A0A0R0H0J9, A0A0R0K588, I1JFM6_SOYBN, I1KSW6_SOYBN, I1KSX1_SOYBN, I1L9Z7_SOYBN, K7KQT7_SOYBN, K7KQU4_SOYBN, K7KVB7_SOYBN, K7KY40_SOYBN, K7L4D0_SOYBN, K7LP49_SOYBN, K7LY38_SOYBN, K7M718_SOYBN, K7N2D9_SOYBN
Mixed, incl. Protein parting dancers, and RNA folding: LOC100792242, A0A0R0H0J9, A0A0R0K588, I1KSW6_SOYBN, I1L9Z7_SOYBN, K7KQT7_SOYBN, K7L4D0_SOYBN, K7LP49_SOYBN
Plant specific eukaryotic initiation factor 4B, and GTPase activity: I1KSX1_SOYBN, K7KQU4_SOYBN, K7KVB7_SOYBN, K7LY38_SOYBN, K7M718_SOYBN, K7N2D9_SOYBN
Mixed, incl. Inositol-polyphosphate 5-phosphatase activity, and Response to mycotoxin: LOC100812172, LOC100795919, A0A0R0HI48, LOC100810865, LOC100795297, A0A0R0IS41, A0A0R0K895, I1JAQ6_SOYBN, I1JDB6_SOYBN, I1JF85_SOYBN, I1JTX9_SOYBN, I1JUD9_SOYBN, I1JVE6_SOYBN, I1K7B1_SOYBN, I1K8D7_SOYBN, I1K8W3_SOYBN, I1K9Z1_SOYBN, I1KT11_SOYBN, I1LE29_SOYBN, I1LFV6_SOYBN, I1MUA0_SOYBN, I1MWR0_SOYBN, I1N9J7_SOYBN, I1NGH5_SOYBN, I1NII6_SOYBN, K7KFA5_SOYBN, K7KFN7_SOYBN, K7LH30_SOYBN, K7LHY7_SOYBN, K7LI69_SOYBN, K7M0G7_SOYBN, K7M6V0_SOYBN, K7MD46_SOYBN, K7ME91_SOYBN, K7MHP0_SOYBN, K7MS92_SOYBN, K7MUZ9_SOYBN, K7MWA8_SOYBN, K7MYV3_SOYBN
Inositol polyphosphate-related phosphatase, and Response to mycotoxin: LOC100812172, LOC100810865, A0A0R0IS41, I1JAQ6_SOYBN, I1JF85_SOYBN, I1JVE6_SOYBN, I1K7B1_SOYBN, I1K9Z1_SOYBN, I1KT11_SOYBN, I1LE29_SOYBN, I1LFV6_SOYBN, I1N9J7_SOYBN, I1NGH5_SOYBN, I1NII6_SOYBN, K7KFA5_SOYBN, K7KFN7_SOYBN, K7LH30_SOYBN, K7M0G7_SOYBN, K7MD46_SOYBN, K7MHP0_SOYBN, K7MUZ9_SOYBN, K7MWA8_SOYBN, K7MYV3_SOYBN
Response to mycotoxin, and Inositol-polyphosphate 5-phosphatase activity: LOC100812172, A0A0R0IS41, I1JF85_SOYBN, K7KFA5_SOYBN, K7KFN7_SOYBN, K7LH30_SOYBN, K7M0G7_SOYBN, K7MD46_SOYBN, K7MHP0_SOYBN, K7MUZ9_SOYBN, K7MWA8_SOYBN
Response to mycotoxin, and Inositol-polyphosphate 5-phosphatase activity: LOC100812172, A0A0R0IS41, K7M0G7_SOYBN, K7MD46_SOYBN, K7MHP0_SOYBN, K7MWA8_SOYBN
Inositol 5-phosphatase, and Inositol-polyphosphate 5-phosphatase activity: I1JAQ6_SOYBN, I1K9Z1_SOYBN, I1KT11_SOYBN, I1LFV6_SOYBN, I1NII6_SOYBN
Mixed, incl. Coenzyme A transport, and Triose phosphate transport: LOC100795919, A0A0R0HI48, LOC100795297, A0A0R0K895, I1JDB6_SOYBN, I1JTX9_SOYBN, I1JUD9_SOYBN, I1K8D7_SOYBN, I1K8W3_SOYBN, I1MUA0_SOYBN, I1MWR0_SOYBN, K7LHY7_SOYBN, K7LI69_SOYBN, K7ME91_SOYBN, K7MS92_SOYBN
Coenzyme A transport, and Inositol-polyphosphate 5-phosphatase activity: A0A0R0HI48, LOC100795297, I1JTX9_SOYBN, I1K8D7_SOYBN, K7LHY7_SOYBN
Triose phosphate transport, and Mitochondrial carrier protein: A0A0R0K895, I1JUD9_SOYBN, I1MUA0_SOYBN, I1MWR0_SOYBN, K7LI69_SOYBN, K7ME91_SOYBN
Mixed, incl. Protein DMP, and Leak channel activity: A0A0R0G7U3, A0A0R0G8U3, A0A0R0G921, LOC102666725, I1JJJ2_SOYBN, I1KN56_SOYBN, I1M189_SOYBN, I1M1L8_SOYBN, I1MQY9_SOYBN, I1NID8_SOYBN, K7KAA2_SOYBN, K7KB61_SOYBN, K7L3S9_SOYBN, K7LBY2_SOYBN, K7LDF6_SOYBN, K7LXT1_SOYBN, K7M182_SOYBN, K7M4S9_SOYBN, K7MJI8_SOYBN, K7MJI9_SOYBN
Mixed, incl. Leak channel activity, and PGG domain: A0A0R0G7U3, A0A0R0G8U3, A0A0R0G921, LOC102666725, I1M1L8_SOYBN, I1NID8_SOYBN, K7KB61_SOYBN, K7LBY2_SOYBN, K7LXT1_SOYBN, K7M182_SOYBN, K7M4S9_SOYBN
PGG domain, and Rhomboid family: I1NID8_SOYBN, K7LBY2_SOYBN, K7LXT1_SOYBN, K7M182_SOYBN, K7M4S9_SOYBN
Leak channel activity, and Protein DMP: I1JJJ2_SOYBN, I1MQY9_SOYBN, K7KAA2_SOYBN, K7LDF6_SOYBN, K7MJI8_SOYBN
PHR1-like, and Myb family transcription factor MPH1/MOF1: A0A0R0EFQ6, GMPHR33, LOC100795931, A0A0R0H445, A0A0R0I6I2, A0A0R0I8K9, GMPHR19, PT13, C6T419_SOYBN, GMPHR24, GMPHR3, GMPHR4, I1JEX5_SOYBN, GMPHR6, I1JL80_SOYBN, GMPHR8, GMSPX3, I1KKI3_SOYBN, I1KL26_SOYBN, GMPHR11, GMPHR13, I1LHG8_SOYBN, MYB101, GMPHR20, GMPHR21, GMPAP25, I1MET0_SOYBN, I1MHW2_SOYBN, GMPHR26, GMPHR31, GMPHR32, GMPHR34, I1NFA5_SOYBN, I1NHL8_SOYBN, GMPHR2, GMPHR5, K7KBA0_SOYBN, K7KCY9_SOYBN, K7KDZ3_SOYBN, GMPHR10, K7L207_SOYBN, K7LA02_SOYBN, K7LB46_SOYBN, GMPHR14, GMPHR15, K7LD84_SOYBN, K7LIU8_SOYBN, GMPHR18, GMSPX5, GMPHR22, K7M2I6_SOYBN, GMPHR23, K7M4P3_SOYBN, K7M6N9_SOYBN, K7MR64_SOYBN, K7MRD0_SOYBN, GMPHR29, K7MWF6_SOYBN, K7MWP9_SOYBN, GMPHR35
PHR1-like, and Myb family transcription factor MPH1/MOF1: GMPHR33, LOC100795931, A0A0R0H445, A0A0R0I6I2, A0A0R0I8K9, GMPHR19, PT13, C6T419_SOYBN, GMPHR24, GMPHR4, I1JEX5_SOYBN, GMPHR6, GMPHR8, GMSPX3, I1KKI3_SOYBN, I1KL26_SOYBN, GMPHR11, GMPHR13, I1LHG8_SOYBN, MYB101, GMPHR20, GMPHR21, I1MET0_SOYBN, I1MHW2_SOYBN, GMPHR26, GMPHR32, GMPHR34, I1NFA5_SOYBN, I1NHL8_SOYBN, GMPHR2, GMPHR5, K7KBA0_SOYBN, K7KCY9_SOYBN, K7KDZ3_SOYBN, GMPHR10, K7L207_SOYBN, K7LA02_SOYBN, K7LB46_SOYBN, GMPHR14, GMPHR15, K7LD84_SOYBN, K7LIU8_SOYBN, GMPHR18, GMSPX5, GMPHR22, K7M2I6_SOYBN, GMPHR23, K7M4P3_SOYBN, K7M6N9_SOYBN, K7MR64_SOYBN, K7MRD0_SOYBN, GMPHR29, K7MWF6_SOYBN, K7MWP9_SOYBN, GMPHR35
PHR1-like, and Myb family transcription factor MPH1/MOF1: GMPHR33, LOC100795931, A0A0R0H445, A0A0R0I6I2, A0A0R0I8K9, GMPHR19, PT13, C6T419_SOYBN, GMPHR24, GMPHR4, GMPHR6, GMPHR8, GMSPX3, I1KKI3_SOYBN, GMPHR11, GMPHR13, I1LHG8_SOYBN, MYB101, GMPHR20, GMPHR21, I1MET0_SOYBN, GMPHR26, GMPHR32, GMPHR34, I1NHL8_SOYBN, GMPHR2, GMPHR5, K7KBA0_SOYBN, K7KCY9_SOYBN, K7KDZ3_SOYBN, GMPHR10, K7LB46_SOYBN, GMPHR14, GMPHR15, K7LD84_SOYBN, K7LIU8_SOYBN, GMPHR18, GMSPX5, GMPHR22, K7M2I6_SOYBN, GMPHR23, K7M4P3_SOYBN, K7M6N9_SOYBN, K7MRD0_SOYBN, GMPHR29, K7MWF6_SOYBN, K7MWP9_SOYBN, GMPHR35
MYB-CC type transfactor, LHEQLE motif, and SPX domain-containing protein: GMPHR33, LOC100795931, GMPHR19, PT13, C6T419_SOYBN, GMPHR24, GMPHR4, GMPHR6, GMPHR8, GMSPX3, GMPHR11, GMPHR13, MYB101, GMPHR20, GMPHR21, GMPHR26, GMPHR32, GMPHR34, GMPHR2, GMPHR5, GMPHR10, GMPHR14, GMPHR15, K7LIU8_SOYBN, GMPHR18, GMSPX5, GMPHR22, GMPHR23, GMPHR35
MYB-CC type transcription factor, LHEQLE-containing domain: GMPHR33, GMPHR19, PT13, GMPHR24, GMPHR6, GMPHR8, GMSPX3, GMPHR13, MYB101, GMPHR20, GMPHR21, GMPHR26, GMPHR32, GMPHR10, GMPHR14, GMPHR15, GMPHR18, GMSPX5, GMPHR22, GMPHR23, GMPHR35
MYB-CC type transcription factor, LHEQLE-containing domain: GMPHR33, GMPHR24, GMPHR6, GMPHR8, GMSPX3, GMPHR13, GMPHR20, GMPHR21, GMPHR32, GMPHR10, GMPHR15, GMPHR18, GMSPX5, GMPHR22, GMPHR23, GMPHR35
MYB-CC type transcription factor, LHEQLE-containing domain: GMPHR33, GMPHR8, GMSPX3, GMPHR13, GMPHR20, GMPHR10, GMPHR18, GMSPX5, GMPHR22, GMPHR23
MYB-CC type transcription factor, LHEQLE-containing domain: GMPHR33, GMPHR8, GMPHR18, GMSPX5, GMPHR23
MYB-CC type transcription factor, LHEQLE-containing domain: GMSPX3, GMPHR13, GMPHR20, GMPHR10, GMPHR22
Myb family transcription factor MPH1/MOF1, and Transcription factor LUX/BOA-like: A0A0R0H445, A0A0R0I6I2, A0A0R0I8K9, I1KKI3_SOYBN, I1LHG8_SOYBN, I1MET0_SOYBN, I1NHL8_SOYBN, K7KBA0_SOYBN, K7KDZ3_SOYBN, K7LB46_SOYBN, K7LD84_SOYBN, K7M2I6_SOYBN, K7M4P3_SOYBN, K7MRD0_SOYBN, K7MWF6_SOYBN, K7MWP9_SOYBN
Myb family transcription factor MPH1/MOF1, and Transcription factor LUX/BOA-like: A0A0R0H445, I1KKI3_SOYBN, I1LHG8_SOYBN, I1MET0_SOYBN, I1NHL8_SOYBN, K7KBA0_SOYBN, K7KDZ3_SOYBN, K7LB46_SOYBN, K7LD84_SOYBN, K7M2I6_SOYBN, K7MWP9_SOYBN
Transcription factor LUX/BOA-like, and Myb family transcription factor MPH1/MOF1: K7KDZ3_SOYBN, K7LB46_SOYBN, K7LD84_SOYBN, K7M2I6_SOYBN, K7MWP9_SOYBN
